Organism: Mycobacterium syngnathidarum. Proteins placed by automatic annotation (unreviewed entries).

Sub-pathway: IMP from hypoxanthine
Step 1 of 1: hypoxanthine phosphoribosyltransferase (EC 2.4.2.8). Genes: BKG61_04755 (A0A1Q9WI31)
  IMP + diphosphate = hypoxanthine + 5-phospho-alpha-D-ribose 1-diphosphate [RHEA:17973]
  GMP + diphosphate = guanine + 5-phospho-alpha-D-ribose 1-diphosphate [RHEA:25424]

Pathway: IMP biosynthesis via salvage pathway (purine metabolism) in Mycobacterium syngnathidarum.
